L-cysteine biosynthesis in Etheostoma spectabile

Class: Amino-acid biosynthesis. Proteins placed by automatic annotation (unreviewed entries).

Sub-pathway: L-cysteine from L-homocysteine and L-serine
Step 1 of 2: cystathionine beta-synthase (EC 4.2.1.22). Genes: FQN60_001221 (A0A5J5D206)
  L-homocysteine + L-serine = L,L-cystathionine + H2O [RHEA:10112]
Step 2 of 2: cystathionine gamma-lyase (EC 4.4.1.1); homocysteine desulfhydrase (EC 4.4.1.2). Genes: FQN60_012897 (A0A5J5D4B2)
  L,L-cystathionine + H2O = 2-oxobutanoate + L-cysteine + NH4(+) [RHEA:14005]
  L-homocysteine + H2O = 2-oxobutanoate + hydrogen sulfide + NH4(+) + H(+) [RHEA:14501]
  L-homoserine = 2-oxobutanoate + NH4(+) [RHEA:24923]
  L-cysteine + H2O = hydrogen sulfide + pyruvate + NH4(+) + H(+) [RHEA:24931]
  L-selenocystathionine + H2O = L-selenocysteine + 2-oxobutanoate + NH4(+) [RHEA:31151]
